# Predicted complex KIF13B-KIF15-KIF18A-KIF18B and others
Organism: Homo sapiens
Complex Portal accession: CPX-12838

Components:
KIF18B (Kinesin-like protein KIF18B, UniProt Q86Y91)
KIF18A (Kinesin-like protein KIF18A, UniProt Q8NI77)
KIFBP (KIF-binding protein, UniProt Q96EK5)
KIF13B (Kinesin-like protein KIF13B, UniProt Q9NQT8)
KIF15 (Kinesin-like protein KIF15, UniProt Q9NS87)

hu.MAP: huMAP3_06422.1
Evidence: machine learning method evidence used in automatic assertion (ECO:0008004)